Aminosugar metabolism in Alcaligenes faecalis NBIB 017
Subsystem of AGORA2 Alcaligenes faecalis NBIB 017, a genome-scale metabolic model of Alcaligenes faecalis NBIB 017, version 2.01. It holds 10 reactions and 14 genes.

reaction | equation | compartment | EC | gene rule | PMID
UDP-N-Acetylglucosamine Diphosphorylase | N-Acetyl-D-glucosamine 1-phosphate + H+ + UTP -> Diphosphate + UDP-N-acetyl-alpha-D-glucosamine(2-) | cytosol | 2.7.7.23 | Alcaligenes_faecalis_NBIB_017__.RAST.CDS.940 and Alcaligenes_faecalis_NBIB_017__.RAST.CDS.940 | -
UDP-N-acetylglucosamine 2-epimerase | UDP-N-acetyl-alpha-D-glucosamine(2-) <-> UDP-N-acetyl-D-mannosamine | cytosol | 5.1.3.14 | Alcaligenes_faecalis_NBIB_017__.RAST.CDS.718 or Alcaligenes_faecalis_NBIB_017__.RAST.CDS.709 or Alcaligenes_faecalis_NBIB_017__.RAST.CDS.820 | -
UDP-N-acetyl-D-glucosamine 2-epimerase (Hydrolysis) | H2O + UDP-N-acetyl-alpha-D-glucosamine(2-) <-> N-acetyl-D-mannosamine + H+ + UDP | cytosol | 3.2.1.183, 5.1.3.14, 5.1.3.7 | Alcaligenes_faecalis_NBIB_017__.RAST.CDS.709 or Alcaligenes_faecalis_NBIB_017__.RAST.CDS.718 or Alcaligenes_faecalis_NBIB_017__.RAST.CDS.820 | -
N-acetylneuraminate synthase | N-acetyl-D-mannosamine + H2O + Phosphoenolpyruvate -> N-acetylneuraminate + phosphate | cytosol | 2.5.1.56, 4.1.3.19 | Alcaligenes_faecalis_NBIB_017__.RAST.CDS.708 | -
CMP Sialic Acid Synthase | N-acetylneuraminate + CTP -> CMP-N-acetyl-beta-neuraminate(2-) + Diphosphate | cytosol | 2.7.7.43 | Alcaligenes_faecalis_NBIB_017__.RAST.CDS.707 | -
UDP-N-Acetylglucosamine 4-Epimerase | UDP-N-acetyl-alpha-D-glucosamine(2-) <-> UDP-N-acetyl-D-galactosamine(2-) | cytosol | 5.1.3.7 | Alcaligenes_faecalis_NBIB_017__.RAST.CDS.1146 or Alcaligenes_faecalis_NBIB_017__.RAST.CDS.2456 or Alcaligenes_faecalis_NBIB_017__.RAST.CDS.699 or Alcaligenes_faecalis_NBIB_017__.RAST.CDS.892 | -
UDP-N-acetylglucosamine acyltransferase | (R)-3-Hydroxytetradecanoyl-[acyl-carrier protein] + UDP-N-acetyl-alpha-D-glucosamine(2-) <-> acyl carrier protein + UDP-3-O-(3-hydroxytetradecanoyl)-N-acetylglucosamine | cytosol | 2.3.1.129 | Alcaligenes_faecalis_NBIB_017__.RAST.CDS.184 | -
UDP-N-acetylglucosamine 1-carboxyvinyltransferase (EC 2.5.1.7) | Phosphoenolpyruvate + UDP-N-acetyl-alpha-D-glucosamine(2-) <-> phosphate + UDP-N-acetyl-3-O-(1-carboxyvinyl)-D-glucosamine | cytosol | 2.5.1.7 | Alcaligenes_faecalis_NBIB_017__.RAST.CDS.863 | -
Glucosamine-6-Phosphate Deaminase | D-Glucosamine 6-phosphate + H2O -> D-Fructose 6-phosphate + Ammonium | cytosol | 3.5.99.6 | Alcaligenes_faecalis_NBIB_017__.RAST.CDS.1380 | -
Glutamine-Fructose-6-Phosphate Transaminase | D-Fructose 6-phosphate + L-glutamine -> D-Glucosamine 6-phosphate + L-glutamate | cytosol | 2.6.1.16 | Alcaligenes_faecalis_NBIB_017__.RAST.CDS.937 | -